Organism: Callithrix jacchus

Ligands in cell-cell communication lists:
- C10orf99: listed by ConnectomeDB2025; inferred from the human pair
- CCL28: listed by ConnectomeDB2025; inferred from the human pair; PMID 37554323
- CXCL10: listed by ConnectomeDB2025; inferred from the human pair; PMID 33875597
- CXCL12: listed by ConnectomeDB2025; inferred from the human pair; PMID 33875597
- CXCL13: listed by ConnectomeDB2025; inferred from the human pair; PMID 33875597, 37554323
- CXCL17: listed by ConnectomeDB2025; inferred from the human pair
- CXCL9: listed by ConnectomeDB2025; inferred from the human pair; PMID 35013216

Receptor: GPR182